Purine metabolism - Methanosarcina vacuolata
KEGG pathway mvc00230
Organism: Methanosarcina vacuolata (Prokaryotes > Archaea > Methanobacteriota > Methanosarcina)
Projected from a reference pathway through KEGG orthologs, so not all of it need apply to this organism.
Class: Metabolism > Nucleotide metabolism

## Adenine ribonucleotide biosynthesis, IMP => ADP,ATP (module M00049, complete in this genome)
1) IMP => N6-(1,2-Dicarboxyethyl)-AMP. GTP + IMP + L-Aspartate <=> GDP + Orthophosphate + N6-(1,2-Dicarboxyethyl)-AMP (R01135, EC 6.3.4.4). Catalysed by adenylosuccinate synthase: MSVAZ_3146.
2) N6-(1,2-Dicarboxyethyl)-AMP => AMP. N6-(1,2-Dicarboxyethyl)-AMP <=> Fumarate + AMP (R01083, EC 4.3.2.2). Catalysed by adenylosuccinate lyase: MSVAZ_3250.
3) AMP <=> ADP. ATP + AMP <=> 2 ADP (R00127, EC 2.7.4.3). Catalysed by adenylate kinase: MSVAZ_0871; adenylate kinase: MSVAZ_0676.
4) ADP <=> ATP. ATP + NDP <=> ADP + Nucleoside triphosphate (R00331, EC 2.7.4.6). Catalysed by nucleoside-diphosphate kinase: MSVAZ_1938.

## De novo purine biosynthesis, PRPP + glutamine => IMP (module M00048, partly present)
1) 5-Phospho-alpha-D-ribose 1-diphosphate + L-Glutamine => 5-Phosphoribosylamine. 5-Phosphoribosylamine + Diphosphate + L-Glutamate <=> L-Glutamine + 5-Phospho-alpha-D-ribose 1-diphosphate + H2O (R01072, EC 2.4.2.14). Catalysed by amidophosphoribosyltransferase: MSVAZ_2172.
2) 5-Phosphoribosylamine => 5'-Phosphoribosylglycinamide. ATP + 5-Phosphoribosylamine + Glycine <=> ADP + Orthophosphate + 5'-Phosphoribosylglycinamide (R04144, EC 6.3.4.13). Catalysed by phosphoribosylamine---glycine ligase: MSVAZ_2282.
3) 5'-Phosphoribosylglycinamide => 5'-Phosphoribosyl-N-formylglycinamide. 10-Formyltetrahydrofolate + 5'-Phosphoribosylglycinamide <=> Tetrahydrofolate + 5'-Phosphoribosyl-N-formylglycinamide (R04325, EC 2.1.2.2). Catalysed by phosphoribosylglycinamide formyltransferase 1: MSVAZ_1057, MSVAZ_3314.
4) 5'-Phosphoribosyl-N-formylglycinamide => 2-(Formamido)-N1-(5'-phosphoribosyl)acetamidine. ATP + 5'-Phosphoribosyl-N-formylglycinamide + L-Glutamine + H2O <=> ADP + Orthophosphate + 2-(Formamido)-N1-(5'-phosphoribosyl)acetamidine + L-Glutamate (R04463, EC 6.3.5.3). Catalysed by phosphoribosylformylglycinamidine synthase subunit PurS: MSVAZ_2237; phosphoribosylformylglycinamidine synthase subunit PurQ / glutaminase: MSVAZ_2238; phosphoribosylformylglycinamidine synthase subunit PurL: MSVAZ_2923.
5) 2-(Formamido)-N1-(5'-phosphoribosyl)acetamidine => Aminoimidazole ribotide. ATP + 2-(Formamido)-N1-(5'-phosphoribosyl)acetamidine <=> ADP + Orthophosphate + Aminoimidazole ribotide (R04208, EC 6.3.3.1). Catalysed by phosphoribosylformylglycinamidine cyclo-ligase: MSVAZ_3380.
6) Aminoimidazole ribotide => 5-Carboxyamino-1-(5-phospho-D-ribosyl)imidazole. Reaction R07404. No gene is listed for this step.
7) 5-Carboxyamino-1-(5-phospho-D-ribosyl)imidazole <=> 1-(5-Phospho-D-ribosyl)-5-amino-4-imidazolecarboxylate (R07405, EC 5.4.99.18). Catalysed by 5-(carboxyamino)imidazole ribonucleotide mutase: MSVAZ_1853.
8) 1-(5-Phospho-D-ribosyl)-5-amino-4-imidazolecarboxylate <=> 1-(5'-Phosphoribosyl)-5-amino-4-(N-succinocarboxamide)-imidazole. ATP + 1-(5-Phospho-D-ribosyl)-5-amino-4-imidazolecarboxylate + L-Aspartate <=> ADP + Orthophosphate + 1-(5'-Phosphoribosyl)-5-amino-4-(N-succinocarboxamide)-imidazole (R04591, EC 6.3.2.6). Catalysed by phosphoribosylaminoimidazole-succinocarboxamide synthase: MSVAZ_2928.
9) 1-(5'-Phosphoribosyl)-5-amino-4-(N-succinocarboxamide)-imidazole <=> 1-(5'-Phosphoribosyl)-5-amino-4-imidazolecarboxamide. 1-(5'-Phosphoribosyl)-5-amino-4-(N-succinocarboxamide)-imidazole <=> Fumarate + 1-(5'-Phosphoribosyl)-5-amino-4-imidazolecarboxamide (R04559, EC 4.3.2.2). Catalysed by adenylosuccinate lyase: MSVAZ_3250.
10) 1-(5'-Phosphoribosyl)-5-amino-4-imidazolecarboxamide => 1-(5'-Phosphoribosyl)-5-formamido-4-imidazolecarboxamide. 10-Formyltetrahydrofolate + 1-(5'-Phosphoribosyl)-5-amino-4-imidazolecarboxamide <=> Tetrahydrofolate + 1-(5'-Phosphoribosyl)-5-formamido-4-imidazolecarboxamide (R04560, EC 2.1.2.3). Catalysed by phosphoribosylaminoimidazolecarboxamide formyltransferase / IMP cyclohydrolase: MSVAZ_2884. Alternatively: Formate + ATP + 1-(5'-Phosphoribosyl)-5-amino-4-imidazolecarboxamide <=> ADP + Orthophosphate + 1-(5'-Phosphoribosyl)-5-formamido-4-imidazolecarboxamide (R06975, EC 6.3.4.23). Catalysed by 5-formaminoimidazole-4-carboxamide-1-(beta)-D-ribofuranosyl 5'-monophosphate synthetase: MSVAZ_0238, MSVAZ_0647.
11) 1-(5'-Phosphoribosyl)-5-formamido-4-imidazolecarboxamide <=> IMP. IMP + H2O <=> 1-(5'-Phosphoribosyl)-5-formamido-4-imidazolecarboxamide (R01127, EC 3.5.4.10). Catalysed by phosphoribosylaminoimidazolecarboxamide formyltransferase / IMP cyclohydrolase: MSVAZ_2884.

## Deoxyribonucleotide biosynthesis, ADP/GDP/CDP/UDP => dATP/dGTP/dCTP/dUTP (module M00053, partly present)
1) ADP => dADP. dADP + Thioredoxin disulfide + H2O <=> Thioredoxin + ADP (R02017, EC 1.17.4.1). Catalysed by ribonucleoside-diphosphate reductase alpha chain: MSVAZ_2198.
2) dADP <=> dATP. ATP + dADP <=> ADP + dATP (R01137, EC 2.7.4.6). Catalysed by nucleoside-diphosphate kinase: MSVAZ_1938.
3) New starting compound: GDP => dGDP. dGDP + Thioredoxin disulfide + H2O <=> GDP + Thioredoxin (R02019, EC 1.17.4.1). Catalysed by ribonucleoside-diphosphate reductase alpha chain: MSVAZ_2198.
4) dGDP <=> dGTP. ATP + dGDP <=> ADP + dGTP (R01857, EC 2.7.4.6). Catalysed by nucleoside-diphosphate kinase: MSVAZ_1938.
5) New starting compound: CDP => dCDP. dCDP + Thioredoxin disulfide + H2O <=> Thioredoxin + CDP (R02024, EC 1.17.4.1). Catalysed by ribonucleoside-diphosphate reductase alpha chain: MSVAZ_2198.
6) dCDP => dCTP. ATP + dCDP <=> ADP + dCTP (R02326, EC 2.7.4.6). Catalysed by nucleoside-diphosphate kinase: MSVAZ_1938.
7) New starting compound: UDP => dUDP. dUDP + Thioredoxin disulfide + H2O <=> Thioredoxin + UDP (R02018, EC 1.17.4.1). Catalysed by ribonucleoside-diphosphate reductase alpha chain: MSVAZ_2198.
8) dUDP => dUTP. ATP + dUDP <=> ADP + dUTP (R02331, EC 2.7.4.6). Catalysed by nucleoside-diphosphate kinase: MSVAZ_1938.

## Guanine ribonucleotide biosynthesis, IMP => GDP,GTP (module M00050, partly present)
1) IMP => Xanthosine 5'-phosphate. Reaction R01130. No gene is listed for this step.
2) Xanthosine 5'-phosphate => GMP. ATP + Xanthosine 5'-phosphate + Ammonia <=> AMP + Diphosphate + GMP (R01230, EC 6.3.5.2). Catalysed by GMP synthase (glutamine-hydrolysing): MSVAZ_0101, MSVAZ_3438. Alternatively: ATP + Xanthosine 5'-phosphate + L-Glutamine + H2O <=> AMP + Diphosphate + GMP + L-Glutamate (R01231, EC 6.3.5.2). Catalysed by GMP synthase (glutamine-hydrolysing): MSVAZ_0101, MSVAZ_3438.
3) GMP <=> GDP. Reaction R00332. No gene is listed for this step.
4) GDP <=> GTP. ATP + GDP <=> ADP + GTP (R00330, EC 2.7.4.6). Catalysed by nucleoside-diphosphate kinase: MSVAZ_1938.

## Guanine ribonucleotide degradation, GMP => Urate (module M00959, partly present)
1) GMP => Guanosine. GMP + H2O <=> Guanosine + Orthophosphate (R01227, EC 3.1.3.5). Catalysed by 5'-nucleotidase: MSVAZ_2088; 5'/3'-nucleotidase: MSVAZ_3495.
2) Guanosine <=> Guanine. Reaction R02147. No gene is listed for this step.
3) Guanine => Xanthine. Guanine + H2O <=> Xanthine + Ammonia (R01676, EC 3.5.4.3). Catalysed by guanine deaminase: MSVAZ_2361.
4) Xanthine => Urate. Reaction R02103 or R02107. No gene is listed for this step.

## Further reactions
* IMP => Inosine. IMP + H2O <=> Inosine + Orthophosphate (R01126, EC 3.1.3.5). Catalysed by 5'-nucleotidase: MSVAZ_2088; 5'/3'-nucleotidase: MSVAZ_3495.
* AMP => Adenosine. AMP + H2O <=> Adenosine + Orthophosphate (R00183, EC 3.1.3.5). Catalysed by 5'-nucleotidase: MSVAZ_2088; 5'/3'-nucleotidase: MSVAZ_3495.
* D-Ribose 5-phosphate => 5-Phospho-alpha-D-ribose 1-diphosphate. ATP + D-Ribose 5-phosphate <=> AMP + 5-Phospho-alpha-D-ribose 1-diphosphate (R01049, EC 2.7.6.1). Catalysed by ribose-phosphate pyrophosphokinase: MSVAZ_3032.
* 1-(5'-Phosphoribosyl)-5-amino-4-imidazolecarboxamide <=> 5-Amino-4-imidazolecarboxyamide. 1-(5'-Phosphoribosyl)-5-amino-4-imidazolecarboxamide + Diphosphate <=> 5-Amino-4-imidazolecarboxyamide + 5-Phospho-alpha-D-ribose 1-diphosphate (R04378, EC 2.4.2.7). Catalysed by adenine phosphoribosyltransferase: MSVAZ_2564.
* Adenine => Hypoxanthine. Adenine + H2O <=> Hypoxanthine + Ammonia (R01244, EC 3.5.4.2). Catalysed by adenine deaminase: MSVAZ_1154.
* dAMP <=> dADP. ATP + dAMP <=> ADP + dADP (R01547, EC 2.7.4.3). Catalysed by adenylate kinase: MSVAZ_0871; adenylate kinase: MSVAZ_0676.
* dAMP <=> Deoxyadenosine. dAMP + H2O <=> Deoxyadenosine + Orthophosphate (R02088, EC 3.1.3.5). Catalysed by 5'-nucleotidase: MSVAZ_2088; 5'/3'-nucleotidase: MSVAZ_3495.
* AMP <=> Adenine. AMP + Diphosphate <=> Adenine + 5-Phospho-alpha-D-ribose 1-diphosphate (R00190, EC 2.4.2.7). Catalysed by adenine phosphoribosyltransferase: MSVAZ_2564.
* AMP => Adenine. AMP + Orthophosphate <=> Adenine + D-Ribose 1,5-bisphosphate (R10836, EC 2.4.2.57). Catalysed by AMP phosphorylase: MSVAZ_1622.
* Inosine <=> IMP. ATP + Inosine <=> ADP + IMP (R01131, EC 2.7.1.73). Catalysed by nucleoside kinase: MSVAZ_1777.
* Xanthosine 5'-phosphate => Xanthosine. Xanthosine 5'-phosphate + H2O <=> Xanthosine + Orthophosphate (R02719, EC 3.1.3.5). Catalysed by 5'-nucleotidase: MSVAZ_2088; 5'/3'-nucleotidase: MSVAZ_3495.
* ATP => ADP. ATP + H2O <=> ADP + Orthophosphate (R00086, EC 3.6.1.15). Catalysed by nucleoside-triphosphatase: MSVAZ_1947.
* ATP => 3',5'-Cyclic AMP. ATP <=> 3',5'-Cyclic AMP + Diphosphate (R00089, EC 4.6.1.1). Catalysed by adenylate cyclase, class 2: MSVAZ_2909.
* ATP => dATP. ATP + Formate <=> dATP + CO2 + H2O (R11634, EC 1.1.98.6). Catalysed by ribonucleoside-triphosphate reductase (formate): MSVAZ_3469.
* GMP <=> Guanosine. ATP + Guanosine <=> ADP + GMP (R01228, EC 2.7.1.73). Catalysed by nucleoside kinase: MSVAZ_1777.
* dGTP => dGMP. dGTP + H2O <=> dGMP + Diphosphate (R01855, EC 3.6.1.-). Catalysed by XTP/dITP diphosphohydrolase: MSVAZ_0657.
* dGMP <=> Deoxyguanosine. dGMP + H2O <=> Deoxyguanosine + Orthophosphate (R01968, EC 3.1.3.5). Catalysed by 5'-nucleotidase: MSVAZ_2088; 5'/3'-nucleotidase: MSVAZ_3495.
* N6-Succino-2-amino-2'-deoxyadenylate => dZMP. N6-Succino-2-amino-2'-deoxyadenylate <=> dZMP + Fumarate (R12851, EC 4.3.2.2). Catalysed by adenylosuccinate lyase: MSVAZ_3250.
* dZDP => dZTP. dZDP + ATP <=> dZTP + ADP (R12853, EC 2.7.4.6). Catalysed by nucleoside-diphosphate kinase: MSVAZ_1938.
* Guanosine 3'-diphosphate 5'-triphosphate <=> Guanosine 3',5'-bis(diphosphate). Guanosine 3'-diphosphate 5'-triphosphate + H2O <=> Guanosine 3',5'-bis(diphosphate) + Orthophosphate (R03409, EC 3.6.1.11, 3.6.1.40). Catalysed by exopolyphosphatase / guanosine-5'-triphosphate,3'-diphosphate pyrophosphatase: MSVAZ_3482.
* GTP => 3',5'-Cyclic GMP. GTP <=> 3',5'-Cyclic GMP + Diphosphate (R00434, EC 4.6.1.1). Catalysed by adenylate cyclase, class 2: MSVAZ_2909.
* GTP => dGTP. GTP + Formate <=> dGTP + CO2 + H2O (R11633, EC 1.1.98.6). Catalysed by ribonucleoside-triphosphate reductase (formate): MSVAZ_3469.
* IDP <=> ITP. ATP + IDP <=> ADP + ITP (R00722, EC 2.7.4.6). Catalysed by nucleoside-diphosphate kinase: MSVAZ_1938.
* ITP => IMP. ITP + H2O <=> IMP + Diphosphate (R00720, EC 3.6.1.66). Catalysed by XTP/dITP diphosphohydrolase: MSVAZ_0657.
* alpha-D-Ribose 1-phosphate <=> D-Ribose 5-phosphate (R01057, EC 5.4.2.2). Catalysed by phosphomannomutase / phosphoglucomutase: MSVAZ_0320.
* XTP => Xanthosine 5'-phosphate. XTP + H2O <=> Xanthosine 5'-phosphate + Diphosphate (R02720, EC 3.6.1.66). Catalysed by XTP/dITP diphosphohydrolase: MSVAZ_0657.
* dIDP <=> dITP. ATP + dIDP <=> ADP + dITP (R03530, EC 2.7.4.6). Catalysed by nucleoside-diphosphate kinase: MSVAZ_1938.
* dITP => 2'-Deoxyinosine 5'-phosphate. dITP + H2O <=> 2'-Deoxyinosine 5'-phosphate + Diphosphate (R03531, EC 3.6.1.66). Catalysed by XTP/dITP diphosphohydrolase: MSVAZ_0657.
* 3'-AMP => Adenosine. 3'-AMP + H2O <=> Adenosine + Orthophosphate (R01562, EC 3.1.3.6). Catalysed by 5'/3'-nucleotidase: MSVAZ_3495.
* Guanosine 3'-phosphate => Guanosine. Guanosine 3'-phosphate + H2O <=> Guanosine + Orthophosphate (R02148, EC 3.1.3.6). Catalysed by 5'/3'-nucleotidase: MSVAZ_3495.

## Compounds on the reference map, across all species
ATP; ADP; CO2; Ammonia; AMP; GDP; Glycine; DNA; GTP; RNA; Glyoxylate; 3'-Phosphoadenylyl sulfate; Adenosine 3',5'-bisphosphate; Sulfate; L-Glutamine; ITP; Urea; IDP; D-Ribose 5-phosphate; 5-Phospho-alpha-D-ribose 1-diphosphate; IMP; dATP; GMP; Adenine; Carbamoyl phosphate; dADP; Oxalate; Adenosine; Adenylyl sulfate; Guanine; Hypoxanthine; dGTP; HCO3-; Inosine; ADP-ribose; Deoxyguanosine; dAMP; dGDP; dGMP; Urate; Xanthine; Guanosine; Allantoate; Deoxyadenosine; 3',5'-Cyclic AMP; (S)-Ureidoglycolate; alpha-D-Ribose 1-phosphate; Xanthosine 5'-phosphate; XTP; Oxalureate; 3',5'-Cyclic GMP; Guanosine 3',5'-bis(diphosphate); P1,P4-Bis(5'-adenosyl)tetraphosphate; P1,P4-Bis(5'-guanosyl) tetraphosphate; dIDP; dITP; 3'-AMP; Oxamate; Xanthosine; (S)-Ureidoglycine; (R)(-)-Allantoin; (S)-Allantoin; 2',3'-Cyclic AMP; N-Formiminoglycine; 5-Phosphoribosylamine; Aminoimidazole ribotide; Adenosine tetraphosphate; Inosine 5'-tetraphosphate; N6-(1,2-Dicarboxyethyl)-AMP; 5'-Phosphoribosylglycinamide; 5-Amino-4-imidazolecarboxyamide; 5'-Phosphoribosyl-N-formylglycinamide; P1,P4-Bis(5'-xanthosyl) tetraphosphate; Guanosine 3'-diphosphate 5'-triphosphate; 2-(Formamido)-N1-(5'-phosphoribosyl)acetamidine; 1-(5'-Phosphoribosyl)-5-amino-4-imidazolecarboxamide; 1-(5'-Phosphoribosyl)-5-formamido-4-imidazolecarboxamide; 1-(5-Phospho-D-ribosyl)-5-amino-4-imidazolecarboxylate; 1-(5'-Phosphoribosyl)-5-amino-4-(N-succinocarboxamide)-imidazole; 5-Aminoimidazole; Deoxyinosine; Urate-3-ribonucleoside; 5-Ureido-4-imidazole carboxylate; 5-Amino-4-imidazole carboxylate; Acetyl adenylate; Guanosine 3'-phosphate; 2',3'-Cyclic GMP; Imidazolone; 2'-Deoxyinosine 5'-phosphate; P1,P3-Bis(5'-adenosyl) triphosphate; 5'-Benzoylphosphoadenosine; 5'-Butyrylphosphoinosine; 5-Hydroxyisourate; 5-Hydroxy-2-oxo-4-ureido-2,5-dihydro-1H-imidazole-5-carboxylate; 5-Carboxyamino-1-(5-phospho-D-ribosyl)imidazole; N6-Succino-2-amino-2'-deoxyadenylate; dZMP; dZDP; dZTP; 8-Hydroxyadenine; 2,8-Dihydroxyadenine

## Modules complete in this genome
* Adenine ribonucleotide biosynthesis, IMP => ADP,ATP (M00049)
* PRPP biosynthesis, ribose-5P => PRPP (M00005)
* Pentose bisphosphate pathway (nucleoside degradation), archaea, nucleoside/NMP => 3-PGA/glycerone phosphate (M00968)

## Related pathways
* Pentose phosphate pathway; Arginine biosynthesis; Alanine, aspartate and glutamate metabolism; Glycine, serine and threonine metabolism; Histidine metabolism; Glyoxylate and dicarboxylate metabolism; Thiamine metabolism; Riboflavin metabolism; Folate biosynthesis
